Organism: Mus musculus (translated from human by orthology)

Regulation collected from pathway and interaction resources:
- Dyrk1a (Dual specificity tyrosine-phosphorylation-regulated kinase 1A) acts on [this gene product] [BioGRID, HINT, Sparser; PMID 30104380, 30773093, 30979931, 32707033, 36950384]
- Binding partners, no direction known: Ubc [BioGRID, HINT; PMID 22733822, 22742833, 28406400, 31699778]

Target: Rnf169
Identifier: E9Q7F2
Protein name: E3 ubiquitin-protein ligase RNF169